Pathway: Pyruvate metabolism - Neisseria weixii
KEGG pathway nwx00620
Organism: Neisseria weixii (Prokaryotes > Bacteria > Betaproteobacteria > Neisseria)
Derived from the reference map by orthology, which does not show that the pathway is active here.
Class: Metabolism > Carbohydrate metabolism

## Pyruvate oxidation, pyruvate => acetyl-CoA (module M00307, complete in this genome)
1. Pyruvate + Thiamin diphosphate => 2-(alpha-Hydroxyethyl)thiamine diphosphate. Pyruvate + Thiamin diphosphate <=> 2-(alpha-Hydroxyethyl)thiamine diphosphate + CO2 (R00014, EC 1.2.4.1). Catalysed by pyruvate dehydrogenase E1 component: aceE (CGZ65_06530).
2. 2-(alpha-Hydroxyethyl)thiamine diphosphate + Enzyme N6-(lipoyl)lysine <=> [Dihydrolipoyllysine-residue acetyltransferase] S-acetyldihydrolipoyllysine + Thiamin diphosphate (R03270, EC 1.2.4.1). Catalysed by pyruvate dehydrogenase E1 component: aceE.
3. [Dihydrolipoyllysine-residue acetyltransferase] S-acetyldihydrolipoyllysine <=> Acetyl-CoA + Enzyme N6-(dihydrolipoyl)lysine. Acetyl-CoA + Enzyme N6-(dihydrolipoyl)lysine <=> CoA + [Dihydrolipoyllysine-residue acetyltransferase] S-acetyldihydrolipoyllysine (R02569, EC 2.3.1.12). Catalysed by pyruvate dehydrogenase E2 component (dihydrolipoyllysine-residue acetyltransferase): aceF (CGZ65_06525).
Alternative to steps 1-3: Pyruvate => Acetyl-CoA. Pyruvate + CoA + NAD+ <=> Acetyl-CoA + CO2 + NADH + H+ (R00209, EC 1.2.1.104). Catalysed by pyruvate dehydrogenase E1 component: aceE; dihydrolipoyl dehydrogenase: CGZ65_06405, lpdA (CGZ65_08890); pyruvate dehydrogenase E2 component (dihydrolipoyllysine-residue acetyltransferase): aceF.
4. Enzyme N6-(dihydrolipoyl)lysine <=> Enzyme N6-(lipoyl)lysine. Enzyme N6-(dihydrolipoyl)lysine + NAD+ <=> Enzyme N6-(lipoyl)lysine + NADH + H+ (R07618, EC 1.8.1.4). Catalysed by dihydrolipoyl dehydrogenase: CGZ65_06405, lpdA.

## Phosphate acetyltransferase-acetate kinase pathway, acetyl-CoA => acetate (module M00579, complete in this genome)
1. Acetyl-CoA <=> Acetyl phosphate. Acetyl-CoA + Orthophosphate <=> CoA + Acetyl phosphate (R00230, EC 2.3.1.8). Catalysed by phosphate acetyltransferase: CGZ65_09450.
2. Acetyl phosphate <=> Acetate. ATP + Acetate <=> ADP + Acetyl phosphate (R00315, EC 2.7.2.1). Catalysed by acetate kinase: CGZ65_03230.

## Further reactions
Phosphoenolpyruvate => Oxaloacetate. Orthophosphate + Oxaloacetate <=> H2O + Phosphoenolpyruvate + CO2 (R00345, EC 4.1.1.31). Catalysed by phosphoenolpyruvate carboxylase: CGZ65_01680.
Pyruvate <=> Phosphoenolpyruvate. ATP + Pyruvate + H2O <=> AMP + Phosphoenolpyruvate + Orthophosphate (R00199, EC 2.7.9.2). Catalysed by pyruvate, water dikinase: CGZ65_09710.
Acetyl-CoA + Formate <=> Pyruvate. Acetyl-CoA + Formate <=> CoA + Pyruvate (R00212, EC 2.3.1.54). Catalysed by formate C-acetyltransferase: pflB (CGZ65_04380).
Acetate <=> Acetyl-CoA. Succinyl-CoA + Acetate <=> Acetyl-CoA + Succinate (R10343, EC 2.8.3.18). Catalysed by succinyl-CoA:acetate CoA-transferase: CGZ65_07155.
Acetyl-CoA => Malonyl-CoA. ATP + Acetyl-CoA + HCO3- <=> ADP + Orthophosphate + Malonyl-CoA (R00742, EC 6.4.1.2). Catalysed by acetyl-CoA carboxylase, biotin carboxylase subunit: accC (CGZ65_10590); acetyl-CoA carboxylase carboxyl transferase subunit alpha: CGZ65_06960; acetyl-CoA carboxylase biotin carboxyl carrier protein: accB (CGZ65_10585).
Acetyl-CoA => alpha-Isopropylmalate. alpha-Isopropylmalate + CoA <=> Acetyl-CoA + 3-Methyl-2-oxobutanoic acid + H2O (R01213, EC 2.3.3.13). Catalysed by 2-isopropylmalate synthase: CGZ65_06495.
(S)-Malate <=> Fumarate. (S)-Malate <=> Fumarate + H2O (R01082, EC 4.2.1.2). Catalysed by fumarate hydratase, class I: CGZ65_03790; fumarate hydratase, class II: fumC (CGZ65_08295).
Acetaldehyde <=> Acetate. Acetaldehyde + NAD+ + H2O <=> Acetate + NADH + H+ (R00710, EC 1.2.1.3). Catalysed by aldehyde dehydrogenase (NAD+): CGZ65_08195.
Ethanol <=> Acetaldehyde. Ethanol + NAD+ <=> Acetaldehyde + NADH + H+ (R00754, EC 1.1.1.1). Catalysed by alcohol dehydrogenase, propanol-preferring: CGZ65_08190.
(R)-S-Lactoylglutathione => (R)-Lactate. (R)-S-Lactoylglutathione + H2O <=> Glutathione + (R)-Lactate (R01736, EC 3.1.2.6). Catalysed by hydroxyacylglutathione hydrolase: CGZ65_01880, gloB (CGZ65_08535).
(R)-S-Lactoylglutathione <=> Methylglyoxal. (R)-S-Lactoylglutathione <=> Glutathione + Methylglyoxal (R02530, EC 4.4.1.5). Catalysed by lactoylglutathione lyase: gloA (CGZ65_09905).

## Modules complete in this genome
Phosphate acetyltransferase-acetate kinase pathway, acetyl-CoA => acetate (M00579)
Pyruvate oxidation, pyruvate => acetyl-CoA (M00307)
